Organism: Solanum lycopersicum
Source: MapMan bin assignment (MapMan store resource 539)

Genes assigned to this bin (2):
- LOC101252753 (photosystem II 10 kDa polypeptide, chloroplastic)
- PSBR (PSII polypeptide)

MapMan bin: Photosynthesis > photophosphorylation > photosystem II > PS-II complex > component PsbR
Identifier: 1.1.1.2.8
Parent bin: Photosynthesis > photophosphorylation > photosystem II > PS-II complex
